Organism: Prunus mume
Source: PlantRegMap
Method: promoter motif matches that lie in conserved elements or pass the FunTFBS conservation filter

Targets with a functional binding site (FunTFBS) (26):
LOC103330150, LOC103337831, LOC103338644, LOC103337211, LOC103318760, LOC103338643, LOC103332923, LOC103321412, LOC103329752, LOC103336258, LOC103336421, LOC103341319, LOC107880981, LOC103339344, LOC103327417, LOC103323438, LOC103340708, LOC103338918, LOC103323848, LOC103339974, LOC103334307, LOC103318761, LOC103319556, LOC103327436, LOC103326483,
LOC107880541

Targets with a motif in a conserved element (120):
atpE, LOC103318737, LOC103319141, LOC103319372, LOC103320041, LOC103320283, LOC103320339, LOC103320506, LOC103320539, LOC103320559, LOC103320814, LOC103321057, LOC103321184, LOC103321235, LOC103321267, LOC103322046, LOC103322528, LOC103322805, LOC103322845, LOC103323077, LOC103323209, LOC103323251, LOC103323262, LOC103323275, LOC103323940,
LOC103324476, LOC103324643, LOC103324950, LOC103324970, LOC103325891, LOC103326683, LOC103326869, LOC103326879, LOC103327143, LOC103327242, LOC103327402, LOC103327543, LOC103328651, LOC103328730, LOC103328803, LOC103328905, LOC103329250, LOC103329407, LOC103329871, LOC103329873, LOC103330556, LOC103330644, LOC103330668, LOC103330907, LOC103332109,
LOC103332111, LOC103332252, LOC103332296, LOC103332660, LOC103332776, LOC103332795, LOC103332932, LOC103332990, LOC103333029, LOC103333173, LOC103333353, LOC103333377, LOC103333456, LOC103333598, LOC103333964, LOC103334024, LOC103334306, LOC103334495, LOC103334790, LOC103334824, LOC103334841, LOC103334955, LOC103335249, LOC103335255, LOC103336084,
LOC103336228, LOC103336530, LOC103336654, LOC103336755, LOC103336968, LOC103337078, LOC103337095, LOC103337107, LOC103337190, LOC103337305, LOC103337355, LOC103337457, LOC103337462, LOC103337720, LOC103337836, LOC103337875, LOC103337900, LOC103338349, LOC103338421, LOC103338652, LOC103338900, LOC103339138, LOC103339339, LOC103339637, LOC103339657,
LOC103340228, LOC103340565, LOC103340756, LOC103341091, LOC103341237, LOC103342103, LOC103342363, LOC103342365, LOC103342606, LOC103342714, LOC103343871, LOC103344038, LOC103344594, LOC107880480, LOC107881122, LOC107881309, LOC107881333, LOC107881578, ndhD, TRNAE-CUC

Regulon: LOC103331540 targets
Product: Integrase-type DNA-binding superfamily protein
